Peptidoglycan biosynthesis in Halomonas campaniensis

Class: Cell wall biogenesis. Proteins placed by automatic annotation (unreviewed entries).

Member: D-alanine--D-alanine ligase (EC 6.3.2.4). Genes: ddl (JI62_02230, A0A246S4U8), ddl (BDK63_000866, A0A7W5K163)
  2 D-alanine + ATP = D-alanyl-D-alanine + ADP + phosphate + H(+) [RHEA:11224]
Member: UDP-N-acetylmuramate dehydrogenase (EC 1.3.1.98). Genes: murB (JI62_02335, A0A246S4W5), murB (BDK63_000891, A0A7W5P9T5)
  UDP-N-acetyl-alpha-D-muramate + NADP(+) = UDP-N-acetyl-3-O-(1-carboxyvinyl)-alpha-D-glucosamine + NADPH + H(+) [RHEA:12248]
Member: glutamate racemase (EC 5.1.1.3). Genes: murI (JI62_16050, A0A246RY74), murI (BDK63_001238, A0A7W5PAX7)
  L-glutamate = D-glutamate [RHEA:12813]
Member: UDP-N-acetylmuramoyl-L-alanine--D-glutamate ligase (EC 6.3.2.9). Genes: murD (JI62_02210, A0A246S4R5), murD (BDK63_000862, A0A7W5P9U5)
  UDP-N-acetyl-alpha-D-muramoyl-L-alanine + D-glutamate + ATP = UDP-N-acetyl-alpha-D-muramoyl-L-alanyl-D-glutamate + ADP + phosphate + H(+) [RHEA:16429]
Member: UDP-N-acetylglucosamine 1-carboxyvinyltransferase (EC 2.5.1.7). Genes: murA (JI62_02085, A0A246S4N2), murA (BDK63_000837, A0A7W5K199)
  phosphoenolpyruvate + UDP-N-acetyl-alpha-D-glucosamine = UDP-N-acetyl-3-O-(1-carboxyvinyl)-alpha-D-glucosamine + phosphate [RHEA:18681]
Member: UDP-N-acetylmuramate--L-alanine ligase (EC 6.3.2.8). Genes: murC (JI62_02225, A0A246S5L3), murC (BDK63_000865, A0A7W5P9V7)
  UDP-N-acetyl-alpha-D-muramate + L-alanine + ATP = UDP-N-acetyl-alpha-D-muramoyl-L-alanine + ADP + phosphate + H(+) [RHEA:23372]
Member: UDP-N-acetylmuramoyl-L-alanyl-D-glutamate--2,6-diaminopimelate ligase (EC 6.3.2.13). Genes: murE (JI62_02195, A0A246S6D2), murE (BDK63_000859, A0A7W5K292)
  UDP-N-acetyl-alpha-D-muramoyl-L-alanyl-D-glutamate + meso-2,6-diaminopimelate + ATP = UDP-N-acetyl-alpha-D-muramoyl-L-alanyl-gamma-D-glutamyl-meso-2,6-diaminopimelate + ADP + phosphate + H(+) [RHEA:23676]
Member: peptidoglycan glycosyltransferase (EC 2.4.99.28). Genes: JI62_13230 (A0A246RWX3), mrdB (JI62_09345, A0A246S0J3), mtgA (JI62_03475, A0A246S3C4), ftsW (JI62_02215, A0A246S4R7), mrdB (BDK63_003099, A0A7W5K5C8), mtgA (BDK63_000972, A0A7W5P9W2), BDK63_001518 (A0A7W5PAF4), ftsW (BDK63_000863, A0A7W5PAM2)
  [GlcNAc-(1->4)-Mur2Ac(oyl-L-Ala-gamma-D-Glu-L-Lys-D-Ala-D-Ala)](n)-di-trans,octa-cis-undecaprenyl diphosphate + beta-D-GlcNAc-(1->4)-Mur2Ac(oyl-L-Ala-gamma-D-Glu-L-Lys-D-Ala-D-Ala)-di-trans,octa-cis-undecaprenyl diphosphate = [GlcNAc-(1->4)-Mur2Ac(oyl-L-Ala-gamma-D-Glu-L-Lys-D-Ala-D-Ala)](n+1)-di-trans,octa-cis-undecaprenyl diphosphate + di-trans,octa-cis-undecaprenyl diphosphate + H(+) [RHEA:23708]
Member: UDP-N-acetylmuramoyl-tripeptide--D-alanyl-D-alanine ligase (EC 6.3.2.10). Genes: murF (JI62_02200, A0A246S4P1), murF (BDK63_000860, A0A7W5K167)
  D-alanyl-D-alanine + UDP-N-acetyl-alpha-D-muramoyl-L-alanyl-gamma-D-glutamyl-meso-2,6-diaminopimelate + ATP = UDP-N-acetyl-alpha-D-muramoyl-L-alanyl-gamma-D-glutamyl-meso-2,6-diaminopimeloyl-D-alanyl-D-alanine + ADP + phosphate + H(+) [RHEA:28374]
Member: phospho-N-acetylmuramoyl-pentapeptide-transferase (EC 2.7.8.13). Genes: mraY (JI62_02205, A0A246S4Q2), mraY (BDK63_000861, A0A7W5P9S6)
  UDP-N-acetyl-alpha-D-muramoyl-L-alanyl-gamma-D-glutamyl-meso-2,6-diaminopimeloyl-D-alanyl-D-alanine + di-trans,octa-cis-undecaprenyl phosphate = di-trans,octa-cis-undecaprenyl diphospho-N-acetyl-alpha-D-muramoyl-L-alanyl-D-glutamyl-meso-2,6-diaminopimeloyl-D-alanyl-D-alanine + UMP [RHEA:28386]
Member: undecaprenyldiphospho-muramoylpentapeptide beta-N-acetylglucosaminyltransferase (EC 2.4.1.227). Genes: murG (JI62_02220, A0A246S6R6), murG (BDK63_000864, A0A7W5P9X9)
  di-trans,octa-cis-undecaprenyl diphospho-N-acetyl-alpha-D-muramoyl-L-alanyl-D-glutamyl-meso-2,6-diaminopimeloyl-D-alanyl-D-alanine + UDP-N-acetyl-alpha-D-glucosamine = di-trans,octa-cis-undecaprenyl diphospho-[N-acetyl-alpha-D-glucosaminyl-(1->4)]-N-acetyl-alpha-D-muramoyl-L-alanyl-D-glutamyl-meso-2,6-diaminopimeloyl-D-alanyl-D-alanine + UDP + H(+) [RHEA:31227]
Other members. Genes: murJ (JI62_22125, A0A246RUB6), JI62_15555 (A0A246RY06), JI62_14805 (A0A246RZC4), JI62_09415 (A0A246S0I3), JI62_09360 (A0A246S0L6), JI62_09915 (A0A246S0U5), mrdA (JI62_09340, A0A246S154), JI62_09405 (A0A246S269), ftsI (JI62_02190, A0A246S4P8), ftsI (BDK63_000858, A0A7W5K122), BDK63_001439 (A0A7W5K2B2), BDK63_001916 (A0A7W5K462), BDK63_002175 (A0A7W5K4P7), mrdA (BDK63_003100, A0A7W5K585), BDK63_003096 (A0A7W5K5A8), BDK63_001132 (A0A7W5PA28), BDK63_002816 (A0A7W5PBP1), BDK63_002818 (A0A7W5PBT4), murJ (BDK63_002722, A0A7W5PCB0)
